Biotin metabolism - Thermobifida fusca
KEGG pathway tfu00780
Organism: Thermobifida fusca (Prokaryotes > Bacteria > Actinomycetota > Thermobifida)
Projected from a reference pathway through KEGG orthologs, so not all of it need apply to this organism.
Class: Metabolism > Metabolism of cofactors and vitamins

Biotin (vitamin H or vitamin B7) is the essential cofactor of biotin-dependent carboxylases, such as pyruvate carboxylase and acetyl-CoA carboxylase. Mammals cannot synthesize biotin, while in bacteria, fungi, and plants it is synthesized from pimelate thioester through different pathways. In E. coli and many organisms, pimelate thioester is derived from malonyl-ACP. The pathway starts with the methylation to malonyl-ACP methyl ester, followed by the fatty acid chain elongation cycle to form pimeloyl-ACP methyl ester, which is then demethylated to form pimeloyl-ACP. Pimeloyl-ACP is converted to biotin through the final four steps in the biotin bicyclic ring assembly, which are conserved among biotin-producing organisms. In B. subtilis, biotin is derived from pimeloyl-ACP formed by oxidative cleavage of long-chain acyl-ACPs. Some bacteria synthesize biotin from pimeloyl-CoA derived from pimelate. Biotin is covalently attached to biotin-dependent carboxylase by biotin protein ligase, also known as holocarboxylase synthase in mammals, to form an active holocarboxylase. After degradation of the biotinylated carboxylase into biocytin, it is further degraded by biotinidase to release free biotin, which is recycled in holocarboxylase synthesis. Biotin is catabolized by beta-oxidation of the valeric acid side chain or oxidation of sulfur in the heterocyclic ring.

Reactions:
- Malonyl-[acp] methyl ester => 3-Ketoglutaryl-[acp] methyl ester. Malonyl-[acp] methyl ester + Malonyl-[acyl-carrier protein] <=> 3-Ketoglutaryl-[acp] methyl ester + CO2 + Acyl-carrier protein (R10115, EC 2.3.1.179). Catalysed by 3-oxoacyl-[acyl-carrier-protein] synthase II: Tfu_1976.
- 3-Ketoglutaryl-[acp] methyl ester => 3-Hydroxyglutaryl-[acp] methyl ester. 3-Ketoglutaryl-[acp] methyl ester + NADPH + H+ <=> 3-Hydroxyglutaryl-[acp] methyl ester + NADP+ (R10116, EC 1.1.1.100). Catalysed by 3-oxoacyl-[acyl-carrier protein] reductase: Tfu_1843, Tfu_2308.
- Glutaryl-[acp] methyl ester => 3-Ketopimeloyl-[acp] methyl ester. Glutaryl-[acp] methyl ester + Malonyl-[acyl-carrier protein] <=> 3-Ketopimeloyl-[acp] methyl ester + CO2 + Acyl-carrier protein (R10119, EC 2.3.1.179). Catalysed by 3-oxoacyl-[acyl-carrier-protein] synthase II: Tfu_1976.
- 3-Ketopimeloyl-[acp] methyl ester => 3-Hydroxypimeloyl-[acp] methyl ester. 3-Ketopimeloyl-[acp] methyl ester + NADPH + H+ <=> 3-Hydroxypimeloyl-[acp] methyl ester + NADP+ (R10120, EC 1.1.1.100). Catalysed by 3-oxoacyl-[acyl-carrier protein] reductase: Tfu_1843, Tfu_2308.
- Biotin => Biotinyl-5'-AMP. ATP + Biotin <=> Diphosphate + Biotinyl-5'-AMP (R01074, EC 6.3.4.15). Catalysed by BirA family transcriptional regulator, biotin operon repressor / biotin---[acetyl-CoA-carboxylase] ligase: Tfu_2553.
- Biotinyl-5'-AMP => Holo-[carboxylase]. Biotinyl-5'-AMP + Apo-[carboxylase] <=> AMP + Holo-[carboxylase] (R05145, EC 6.3.4.15). Catalysed by BirA family transcriptional regulator, biotin operon repressor / biotin---[acetyl-CoA-carboxylase] ligase: Tfu_2553.
- Biotin sulfoxide => Biotin. Biotin sulfoxide + NADPH + H+ <=> Biotin + NADP+ + H2O (R10127, EC 1.-.-.-). Catalysed by biotin/methionine sulfoxide reductase: Tfu_0340.
